FMN biosynthesis in Blautia segnis

Class: Cofactor biosynthesis. Proteins placed by automatic annotation (unreviewed entries).

Sub-pathway: FMN from riboflavin (ATP route)
Step 1 of 1: riboflavin kinase (EC 2.7.1.26); FAD synthase (EC 2.7.7.2). Genes: H8S54_00540 (A0A8I0DQB8)
  riboflavin + ATP = FMN + ADP + H(+) [RHEA:14357]
  FMN + ATP + H(+) = FAD + diphosphate [RHEA:17237]
